L-leucine biosynthesis in Leptospira harrisiae

Class: Amino-acid biosynthesis. Proteins placed by automatic annotation (unreviewed entries).

Sub-pathway: L-leucine from 3-methyl-2-oxobutanoate
Step 1 of 4: 2-isopropylmalate synthase (EC 2.3.3.13). Genes: leuA (CH364_08145, A0A2N0AP93)
  3-methyl-2-oxobutanoate + acetyl-CoA + H2O = (2S)-2-isopropylmalate + CoA + H(+) [RHEA:21524]
Step 2 of 4: 3-isopropylmalate dehydratase (EC 4.2.1.33). Genes: leuD (CH364_04945, A0A2N0AML9), leuC (CH364_04940, A0A2N0AMP0), leuC (CH364_07045, A0A2N0ANP5), leuD (CH364_07050, A0A2N0ANX2)
  (2R,3S)-3-isopropylmalate = (2S)-2-isopropylmalate [RHEA:32287]
Step 3 of 4: 3-isopropylmalate dehydrogenase (EC 1.1.1.85). Genes: leuB (CH364_12105, A0A2N0AIG5)
  (2R,3S)-3-isopropylmalate + NAD(+) = 4-methyl-2-oxopentanoate + CO2 + NADH [RHEA:32271]
Step 4 of 4: branched-chain-amino-acid transaminase (EC 2.6.1.42). Genes: ilvE (CH364_15155, A0A2N0AGW6)
  L-isoleucine + 2-oxoglutarate = (S)-3-methyl-2-oxopentanoate + L-glutamate [RHEA:24801]
  L-leucine + 2-oxoglutarate = 4-methyl-2-oxopentanoate + L-glutamate [RHEA:18321]
  L-valine + 2-oxoglutarate = 3-methyl-2-oxobutanoate + L-glutamate [RHEA:24813]
